MapMan bin: Carbohydrate metabolism > nucleotide sugar biosynthesis > nucleotide rhamnose biosynthesis
Species: Aegilops tauschii
Database: MapMan bin assignment (PLAZA 5.0)
Identifier: 3.13.6
Parent bin: Carbohydrate metabolism > nucleotide sugar biosynthesis
Child terms with annotated genes: Carbohydrate metabolism > nucleotide sugar biosynthesis > nucleotide rhamnose biosynthesis > UDP-L-rhamnose synthase (RHM) (3); Carbohydrate metabolism > nucleotide sugar biosynthesis > nucleotide rhamnose biosynthesis > dTDP-rhamnose synthase (NRS-ER) (1)

Carbohydrate metabolism > nucleotide sugar biosynthesis > nucleotide rhamnose biosynthesis > UDP-L-rhamnose synthase (RHM) (3):
AET1Gv20750700, AET4Gv20525100, AET5Gv20084700

Carbohydrate metabolism > nucleotide sugar biosynthesis > nucleotide rhamnose biosynthesis > dTDP-rhamnose synthase (NRS-ER) (1):
AET6Gv20664800
